A KEGG organism pathway
Organism: Shewanella aegiceratis (Prokaryotes > Bacteria > other Gammaproteobacteria > Shewanella)
Derived from the reference map by orthology, which does not show that the pathway is active here.

[Reactions]
  3-Hydroxy-L-kynurenine => 3-Hydroxyanthranilate. 3-Hydroxy-L-kynurenine + H2O <=> 3-Hydroxyanthranilate + L-Alanine (R02668, EC 3.7.1.3). Catalysed by kynureninase: K0H80_18215.
  3-Hydroxyanthranilate => Cinnavalininate. 2 3-Hydroxyanthranilate + 4 Oxygen <=> Cinnavalininate + 2 Superoxide + 2 Hydrogen peroxide + 2 H+ (R02670, EC 1.11.1.21, 1.11.1.6). Catalysed by catalase: katB (K0H80_16305); catalase-peroxidase: katG (K0H80_03600).
  L-Formylkynurenine => Formylanthranilate. L-Formylkynurenine + H2O <=> Formylanthranilate + L-Alanine (R03936, EC 3.7.1.3). Catalysed by kynureninase: K0H80_18215.
  L-Kynurenine => Anthranilate. L-Kynurenine + H2O <=> Anthranilate + L-Alanine (R00987, EC 3.7.1.3). Catalysed by kynureninase: K0H80_18215.
  2-Oxoadipate => Glutaryl-CoA. 2-Oxoadipate + CoA + NAD+ <=> Glutaryl-CoA + CO2 + NADH + H+ (R01933, EC 1.2.1.-). Catalysed by dihydrolipoyl dehydrogenase: lpdA (K0H80_17495); 2-oxoglutarate dehydrogenase E2 component (dihydrolipoamide succinyltransferase): odhB (K0H80_08430).
  Glutaryl-CoA => Crotonoyl-CoA. Glutaryl-CoA + Electron-transferring flavoprotein <=> Crotonoyl-CoA + Reduced electron-transferring flavoprotein + CO2 (R02488, EC 1.3.8.6). Catalysed by glutaryl-CoA dehydrogenase: K0H80_04555.
  Crotonoyl-CoA => (S)-3-Hydroxybutanoyl-CoA. (S)-3-Hydroxybutanoyl-CoA <=> Crotonoyl-CoA + H2O (R03026, EC 4.2.1.17). Catalysed by 3-hydroxyacyl-CoA dehydrogenase / enoyl-CoA hydratase / 3-hydroxybutyryl-CoA epimerase: fadJ (K0H80_12380); 3-hydroxyacyl-CoA dehydrogenase / enoyl-CoA hydratase / 3-hydroxybutyryl-CoA epimerase / enoyl-CoA isomerase: fadB (K0H80_00090).
  (S)-3-Hydroxybutanoyl-CoA => Acetoacetyl-CoA. (S)-3-Hydroxybutanoyl-CoA + NAD+ <=> Acetoacetyl-CoA + NADH + H+ (R01975, EC 1.1.1.35). Catalysed by 3-hydroxyacyl-CoA dehydrogenase / enoyl-CoA hydratase / 3-hydroxybutyryl-CoA epimerase: fadJ; 3-hydroxyacyl-CoA dehydrogenase / enoyl-CoA hydratase / 3-hydroxybutyryl-CoA epimerase / enoyl-CoA isomerase: fadB.
  Acetoacetyl-CoA => Acetyl-CoA. 2 Acetyl-CoA <=> CoA + Acetoacetyl-CoA (R00238, EC 2.3.1.9). Catalysed by acetyl-CoA C-acetyltransferase: K0H80_08485.

This pathway is Tryptophan metabolism - Shewanella aegiceratis.
KEGG pathway saeg00380
Class: Metabolism > Amino acid metabolism
